Oxidative phosphorylation in Streptomyces spectabilis

Class: Energy metabolism. Proteins placed by automatic annotation (unreviewed entries).

Member: cytochrome-c oxidase (EC 7.1.1.9). Genes: FHS40_001930 (A0A516R626), FHS40_005198 (A0A5P2X3T1), FHS40_002854 (A0A7W8AUX8)
  4 Fe(II)-[cytochrome c] + O2 + 8 H(+)(in) = 4 Fe(III)-[cytochrome c] + 2 H2O + 4 H(+)(out) [RHEA:11436]
